AGORA2 Bifidobacterium boum DSM 20432: Exchange/demand reaction
Organism: Bifidobacterium boum DSM 20432
169 reactions and 102 genes.

reaction | equation | compartment | EC | gene rule | PMID
DM_atp_c_: Demand for ATP, Cytosolic | ATP + H2O -> ADP + H+ + phosphate | cytosol | - | - | -
dreplication: DNA replication | -> DNA replication | cytosol | - | (g.239935.CDS.700 or g.239935.CDS.930) and g.239935.CDS.1429 and g.239935.CDS.1112 and unknown gene and g.239935.CDS.111 and g.239935.CDS.337 and g.239935.CDS.757 and g.239935.CDS.275 and unknown gene and g.239935.CDS.1386 and g.239935.CDS.1292 and g.239935.CDS.801 and g.239935.CDS.711 and (g.239935.CDS.612 or g.239935.CDS.389 or g.239935.CDS.740 or g.239935.CDS.534) and g.239935.CDS.439 and g.239935.CDS.1257 and g.239935.CDS.1596 and g.239935.CDS.1635 and unknown genes and g.239935.CDS.1061 | -
pbiosynthesis: Protein biosynthesis | -> Protein biosynthesis | cytosol | - | g.239935.CDS.1642 and g.239935.CDS.1043 and g.239935.CDS.1001 and g.239935.CDS.1047 and g.239935.CDS.1323 and g.239935.CDS.1490 and g.239935.CDS.1150 and g.239935.CDS.1322 and g.239935.CDS.788 and g.239935.CDS.1100 and g.239935.CDS.1481 and g.239935.CDS.525 and g.239935.CDS.1797 and g.239935.CDS.1 and g.239935.CDS.719 and g.239935.CDS.584 and g.239935.CDS.518 and g.239935.CDS.204 and g.239935.CDS.1721 and g.239935.CDS.1644 and g.239935.CDS.1781 and g.239935.CDS.1634 and unknown gene and g.239935.CDS.1028 and g.239935.CDS.1709 and g.239935.CDS.1015 and g.239935.CDS.1082 and g.239935.CDS.1217 and g.239935.CDS.361 and g.239935.CDS.1783 and g.239935.CDS.1030 and g.239935.CDS.1500 and g.239935.CDS.50 and unknown gene and g.239935.CDS.13 and g.239935.CDS.135 and g.239935.CDS.1351 and g.239935.CDS.1482 and g.239935.CDS.941 and g.239935.CDS.1135 and g.239935.CDS.1222 and g.239935.CDS.957 and g.239935.CDS.1613 and g.239935.CDS.457 and g.239935.CDS.1683 and g.239935.CDS.1793 and unknown gene and g.239935.CDS.1171 and g.239935.CDS.329 and g.239935.CDS.1376 and g.239935.CDS.1464 and g.239935.CDS.943 and g.239935.CDS.1495 and g.239935.CDS.1302 and g.239935.CDS.319 and g.239935.CDS.1358 and g.239935.CDS.1627 and g.239935.CDS.1612 and g.239935.CDS.1685 and g.239935.CDS.1262 and g.239935.CDS.1414 and g.239935.CDS.1427 and g.239935.CDS.1542 and g.239935.CDS.1758 and g.239935.CDS.1033 and unknown gene and g.239935.CDS.1269 and g.239935.CDS.1751 and g.239935.CDS.1739 and g.239935.CDS.1640 and g.239935.CDS.1796 and unknown gene and g.239935.CDS.1654 and g.239935.CDS.1556 and g.239935.CDS.124 and g.239935.CDS.1606 and g.239935.CDS.1674 | -
rtranscription: RNA transcription | -> RNA transcription | cytosol | - | unknown gene and g.239935.CDS.351 and g.239935.CDS.1249 and g.239935.CDS.1711 and g.239935.CDS.926 and g.239935.CDS.1350 and unknown gene and g.239935.CDS.1503 and unknown genes and g.239935.CDS.929 and g.239935.CDS.39 and g.239935.CDS.76 | -
Boundary reactions, cytosol, leaves the system: 5-Methylthio-D-ribose; L-homocysteine; KDO(2)-lipid IV(A) with laurate; teichuronic acid (GlcA + GalNac, 45 repeating unit).
Boundary reactions, cytosol, both ways: 4,5-dihydroxy-2,3-pentanedione; Produced biomass; Peptidoglycan polymer (n-1 subunits); Reduced glutathione; Menaquinone 7; Menaquinone 8; Protoheme; Ubiquinone-8; Siroheme.
Boundary reactions, extracellular space, both ways: Propane-1,3-diol; 2-Demethylmenaquinone 8; L-dopa; 4-Aminobenzoate; 5-hydroxy-L-tryptophan; L-cysteate(1-); Tyr-194 of apo-glycogenin protein (primer for glycogen synthesis); Acetate; Acetaldehyde; N-acetyl-D-glucosamine; Adenine; Adenosylcobalamin; L-alanine; L-alanyl-L-aspartate; L-alanyl-L-glutamine; L-alanyl-L-glutamate; L-alanylglycine; L-alanyl-L-histidine; L-alanyl-L-leucine; L-alanyl-L-threonine; Allantoin; Amylopectin, 900 repeat units; amylose (n=300 repeat units, alpha-1,4-glc); L-arabinose; Arabinotriose; Arbutin; L-arginine; L-asparagine; L-aspartate; Biotin; butanesulfonate; calcium(2+); Cadmium; L-cysteinylglycine; Citrate; Chloride; Carbon dioxide; Co2+; cytosine; Cu2+; L-cysteine; Dextrin; Dopamine; ethanesulfonate; Ethanol; Fe2+; Fe3+; Folate; Formate; D-Fructose; Fumarate; D-Galactose; Carob galactomannan; galactitol; D-Glucosamine; D-glucose; L-glutamine; L-glutamate; Glycine; Glycyl-L-asparagine; Glycyl-L-aspartate; Glycerol; Gly-Cys; Glycyl-L-glutamine; Glycyl-L-glutamate; glycogen, structure 2 (glycogenin-1,6-{7[1,4-Glc], 4[1,4-Glc]}); glycogen, structure 4 (glycogenin-1,6-{2[1,4-Glc], [1,4-Glc]}); glycogen, structure 5 (glycogenin-2[1,4-Glc]); Glycylleucine; Glycyl-L-methionine; Glycylphenylalanine; Glycylproline; Glycyl-L-tyrosine; Guanine; proton; Water; Hydrogen sulfide; hexanesulfonate; Hg2+; L-histidine; Hypoxanthine; L-isoleucine; Isethionic acid; potassium; D-lactate; L-lactate; Lactose; L-leucine; L-lysine; Maltose; Maltohexaose; maltotriose; D-Mannose; mannotriose (beta-1,4); Melibiose; D-Methionine; L-methionine; L-methionyl-L-alanine; L-Methionine Sulfoxide; magnesium; Mn2+; D-Mannitol; 3-(n-Morpholino)Propanesulfonic Acid; Menaquinone 8; methanesulfonate; Sodium; Nicotinate; Ammonium; Nitrate; O2; octadecanoate (n-C18:0); Ornithine; Orotate; Lead; L-phenylalanine; hydrogenphosphate; (R)-Pantothenate; L-proline; Putrescine; Pyridoxamine; Pyridoxal; Pyridoxine; Ubiquinone-8; Raffinose; D-ribose; Riboflavin; Salicin; D-glucitol; L-serine; Siroheme; sulfate; Spermidine; Serotonin; starch, structure 1 (1,6-{7[1,4-Glc], 4[1,4-Glc]}); starch, structure 2 (1,6-{2[1,4-Glc], [1,4-Glc]}); Succinate; Sucrose; sulfoacetate; Taurine; Thiamin; L-threonine; Trehalose; L-tryptophan; Tryptamine; thiosulfate(2-); D-Turanose; L-tyrosine; uracil; Uridine; L-valine.
Boundary reactions, extracellular space, both ways: Xanthine; Zinc.